One subsystem of EMBL GEMs Dechloromonas denitrificans ATCC BAA 841, a genome-scale metabolic model of Dechloromonas denitrificans ATCC BAA 841: 23 reactions and 23 genes.
The model file names no subsystems; reactions are grouped by the subsystem or pathway that their identifiers have in BiGG, VMH, KEGG or MetaCyc, so a group may be only a fragment of its pathway.

1. Adenylosuccinate synthase, EC 6.3.4.4
   L-Aspartate + GTP + IMP -> N6-(1,2-Dicarboxyethyl)-AMP + GDP + 2 H+ + Phosphate  (cytosol)
   Genes: WP_066880576.1

2. Adenylsuccinate lyase, EC 4.3.2.2
   N6-(1,2-Dicarboxyethyl)-AMP <-> AMP + Fumarate  (cytosol)
   Genes: WP_066883985.1

3. Adenylosuccinate lyase, EC 4.3.2.2
   (S)-2-[5-Amino-1-(5-phospho-D-ribosyl)imidazole-4-carboxamido]succinate <-> 5-Amino-1-(5-Phospho-D-ribosyl)imidazole-4-carboxamide + Fumarate  (cytosol)
   Genes: WP_066883985.1

4. Phosphoribosylaminoimidazolecarboxamide formyltransferase, EC 2.1.2.3
   10-Formyltetrahydrofolate + 5-Amino-1-(5-Phospho-D-ribosyl)imidazole-4-carboxamide <-> 5-Formamido-1-(5-phospho-D-ribosyl)imidazole-4-carboxamide + 5,6,7,8-Tetrahydrofolate  (cytosol)
   Genes: WP_066881620.1

5. IMP cyclohydrolase, EC 3.5.4.10
   H2O + IMP <-> 5-Formamido-1-(5-phospho-D-ribosyl)imidazole-4-carboxamide  (cytosol)
   Genes: WP_066881620.1

6. Phosphoribosylglycinamide formyltransferase, EC 2.1.2.2
   10-Formyltetrahydrofolate + N1-(5-Phospho-D-ribosyl)glycinamide <-> N2-Formyl-N1-(5-phospho-D-ribosyl)glycinamide + H+ + 5,6,7,8-Tetrahydrofolate  (cytosol)
   Genes: WP_066882761.1

7. Phosphoribosylformylglycinamidine synthase, EC 6.3.5.3
   ATP + N2-Formyl-N1-(5-phospho-D-ribosyl)glycinamide + L-Glutamine + H2O -> ADP + 2-(Formamido)-N1-(5-phospho-D-ribosyl)acetamidine + L-Glutamate + H+ + Phosphate  (cytosol)
   Genes: WP_066882959.1

8. Phosphoribosylaminoimidazole synthase, EC 6.3.3.1
   ATP + 2-(Formamido)-N1-(5-phospho-D-ribosyl)acetamidine -> ADP + 5-amino-1-(5-phospho-D-ribosyl)imidazole + 2 H+ + Phosphate  (cytosol)
   Genes: WP_066882771.1

9. Aspartate carbamoyltransferase, EC 2.1.3.2
   L-Aspartate + Carbamoyl phosphate -> N-Carbamoyl-L-aspartate + H+ + Phosphate  (cytosol)
   Genes: WP_066885430.1

10. Dihydroorotase, EC 3.5.2.3
   (S)-Dihydroorotate + H2O <-> N-Carbamoyl-L-aspartate + H+  (cytosol)
   Genes: WP_066880977.1 or WP_066885427.1

11. CTP synthase (glutamine), EC 6.3.4.2
   ATP + L-Glutamine + H2O + UTP -> ADP + CTP + L-Glutamate + 2 H+ + Phosphate  (cytosol)
   Genes: WP_066884910.1

12. Dihydoorotic acid dehydrogenase (quinone8)
   (S)-Dihydroorotate + Ubiquinone-8 -> Orotate + Ubiquinol-8  (cytosol)
   Genes: WP_066886916.1

13. Orotate phosphoribosyltransferase, EC 2.4.2.10
   Orotidine 5'-phosphate + Diphosphate <-> Orotate + 5-Phospho-alpha-D-ribose 1-diphosphate  (cytosol)
   Genes: WP_066882204.1

14. Glutamine phosphoribosyldiphosphate amidotransferase, EC 2.4.2.14
   L-Glutamine + H2O + 5-Phospho-alpha-D-ribose 1-diphosphate -> L-Glutamate + Diphosphate + 5-Phospho-beta-D-ribosylamine  (cytosol)
   Genes: WP_066883702.1

15. Phosphoribosylglycinamide synthase, EC 6.3.4.13
   ATP + Glycine + 5-Phospho-beta-D-ribosylamine <-> ADP + N1-(5-Phospho-D-ribosyl)glycinamide + H+ + Phosphate  (cytosol)
   Genes: WP_066881618.1

16. GAR transformylase-T, EC 2.1.2.-
   ATP + Formate + N1-(5-Phospho-D-ribosyl)glycinamide -> ADP + N2-Formyl-N1-(5-phospho-D-ribosyl)glycinamide + H+ + Phosphate  (cytosol)
   Genes: WP_066885231.1

17. Dihydroorotic acid (menaquinone-8)
   (S)-Dihydroorotate + Menaquinone 8 -> Menaquinol 8 + Orotate  (cytosol)
   Genes: WP_066886916.1

18. Dihydoorotic acid dehydrogenase  irreversible, EC 1.3.99.11
   (S)-Dihydroorotate + O2 -> Hydrogen peroxide + Orotate  (cytosol)
   Genes: WP_066886916.1

19. IMP dehydrogenase, EC 1.1.1.205
   H2O + IMP + Nicotinamide adenine dinucleotide -> H+ + Nicotinamide adenine dinucleotide - reduced + Xanthosine 5'-phosphate  (cytosol)
   Genes: WP_066881194.1 or WP_066881534.1 or WP_066882618.1 or WP_083518286.1

20. GMP synthase, EC 6.3.5.2
   ATP + Ammonium + Xanthosine 5'-phosphate -> AMP + GMP + 2 H+ + Diphosphate  (cytosol)
   Genes: WP_066880680.1

21. GMP synthase, EC 6.3.5.2
   ATP + L-Glutamine + H2O + Xanthosine 5'-phosphate -> AMP + L-Glutamate + GMP + 2 H+ + Diphosphate  (cytosol)
   Genes: WP_066880680.1 or WP_066881532.1

22. Orotidine-5'-phosphate decarboxylase, EC 4.1.1.23
   H+ + Orotidine 5'-phosphate -> CO2 + UMP  (cytosol)
   Genes: WP_066882837.1

23. Phosphoribosylaminoimidazolesuccinocarboxamide synthase, EC 6.3.2.6
   5-amino-1-(5-phospho-D-ribosyl)imidazole-4-carboxylate + L-Aspartate + ATP -> (S)-2-[5-Amino-1-(5-phospho-D-ribosyl)imidazole-4-carboxamido]succinate + ADP + H+ + Phosphate  (cytosol)
   Genes: WP_088178946.1

Subsystem: Purine and Pyrimidine Biosynthesis